Chorismate biosynthesis in Vibrio azureus NBRC 104587

Class: Metabolic intermediate biosynthesis. Proteins placed by automatic annotation (unreviewed entries).

Sub-pathway: chorismate from D-erythrose 4-phosphate and phosphoenolpyruvate
Step 1 of 7: 3-deoxy-7-phosphoheptulonate synthase (EC 2.5.1.54). Genes: aroH (VAZ01S_050_00340, U3AU07), aroG (VAZ01S_086_00030, U3C8J5), aroF (VAZ01S_045_00410, U3CDW3)
  D-erythrose 4-phosphate + phosphoenolpyruvate + H2O = 7-phospho-2-dehydro-3-deoxy-D-arabino-heptonate + phosphate [RHEA:14717]
Step 2 of 7: 3-dehydroquinate synthase (EC 4.2.3.4). Genes: aroB (VAZ01S_057_00230, U3CFB2)
  7-phospho-2-dehydro-3-deoxy-D-arabino-heptonate = 3-dehydroquinate + phosphate [RHEA:21968]
Step 3 of 7: 3-dehydroquinate dehydratase (EC 4.2.1.10). Genes: aroQ (VAZ01S_053_00430, U3C619)
  3-dehydroquinate = 3-dehydroshikimate + H2O [RHEA:21096]
Step 4 of 7: shikimate dehydrogenase (NADP(+)) (EC 1.1.1.25). Genes: aroE (VAZ01S_034_00700, U3A7Q9)
  shikimate + NADP(+) = 3-dehydroshikimate + NADPH + H(+) [RHEA:17737]
Step 5 of 7: shikimate kinase (EC 2.7.1.71). Genes: aroK (VAZ01S_057_00240, U3C6G5)
  shikimate + ATP = 3-phosphoshikimate + ADP + H(+) [RHEA:13121]
Step 6 of 7: 3-phosphoshikimate 1-carboxyvinyltransferase (EC 2.5.1.19). Genes: aroA (VAZ01S_016_00820, U3ANM5)
  3-phosphoshikimate + phosphoenolpyruvate = 5-O-(1-carboxyvinyl)-3-phosphoshikimate + phosphate [RHEA:21256]
Step 7 of 7: chorismate synthase (EC 4.2.3.5). Genes: aroC (VAZ01S_018_00430, U3AP44)
  5-O-(1-carboxyvinyl)-3-phosphoshikimate = chorismate + phosphate [RHEA:21020]
